Organism: Fimbriimonas ginsengisoli Gsoil 348. Proteins placed by automatic annotation (unreviewed entries).

Sub-pathway: 2-amino-4-hydroxy-6-hydroxymethyl-7,8-dihydropteridine diphosphate from 7,8-dihydroneopterin triphosphate
Step 3 of 4: dihydroneopterin aldolase (EC 4.1.2.25). Genes: OP10G_3402 (A0A068NVF7)
  7,8-dihydroneopterin = 6-hydroxymethyl-7,8-dihydropterin + glycolaldehyde [RHEA:10540]
Step 4 of 4: 2-amino-4-hydroxy-6-hydroxymethyldihydropteridine diphosphokinase (EC 2.7.6.3). Genes: OP10G_1751 (A0A068NU53)
  6-hydroxymethyl-7,8-dihydropterin + ATP = (7,8-dihydropterin-6-yl)methyl diphosphate + AMP + H(+) [RHEA:11412]

Sub-pathway: 7,8-dihydrofolate from 2-amino-4-hydroxy-6-hydroxymethyl-7,8-dihydropteridine diphosphate and 4-aminobenzoate
Step 1 of 2: dihydropteroate synthase (EC 2.5.1.15). Genes: OP10G_3388 (A0A068NTI4)
  (7,8-dihydropterin-6-yl)methyl diphosphate + 4-aminobenzoate = 7,8-dihydropteroate + diphosphate [RHEA:19949]

Pathway: tetrahydrofolate biosynthesis (cofactor biosynthesis) in Fimbriimonas ginsengisoli Gsoil 348.
